MapMan bin: Protein modification > phosphorylation > TKL protein kinase superfamily > LRR-VIII protein kinase families > protein kinase (LRR-VIII-1)
Species: Allium sativum
Database: MapMan bin assignment (PLAZA 5.0)
Identifier: 18.4.1.8.1
Parent bin: Protein modification > phosphorylation > TKL protein kinase superfamily > LRR-VIII protein kinase families

Genes assigned to this bin (10):
- Asa0G05573
- Asa1G03306
- Asa1G03309
- Asa2G00875
- Asa2G03423
- Asa3G00146
- Asa6G03654
- Asa7G06219
- Asa7G06220
- Asa7G06221
